Carbohydrates and related molecules in Wenxinia marina DSM 24838
Subsystem of EMBL GEMs Wenxinia marina DSM 24838, a genome-scale metabolic model of Wenxinia marina DSM 24838. It holds 8 reactions and 5 genes.
The model file names no subsystems; reactions are grouped by the subsystem or pathway that their identifiers have in BiGG, VMH, KEGG or MetaCyc, so a group may be only a fragment of its pathway.

1. Aldehyde dehydrogenase  propanal  NAD (ALDD3)
   H2O + NAD+ + Propanal => 2 H+ + NADH + Propionate (n-C3:0)  (cytosol)
   Genes: WP_018301820.1

2. Aldehyde dehydrogenase  aminoacetaldehyde  NAD (ALDD31_1)
   H2O + NAD+ + Aminoacetaldehyde => Glycine + H+ + NADH  (cytosol)
   Genes: WP_018301820.1

3. Aldehyde dehydrogenase  hexanal  NAD (ALDD6), EC 1.2.1.3, 1.2.1.36, 1.2.1.48
   H2O + NAD+ + Hexanal => 2 H+ + Hexanoate (n-C6:0) + NADH  (cytosol)
   Genes: WP_018301820.1

4. Galactarate dehydratase (GALCTD_1), EC 4.2.1.42
   D Galactarate => H2O + 5 Dehydro 4 deoxy D glucarate  (cytosol)
   Genes: WP_018301018.1

5. 5 dehydro 4 deoxyglucarate aldolase (GLCRAL_1), EC 4.1.2.20
   5 Dehydro 4 deoxy D glucarate => Pyruvate + 2 Hydroxy 3 oxopropanoate  (cytosol)

6. 2 hydroxy 3 oxopropionate reductase  NAD (HOXPRx), EC 1.1.1, 1.1.1.60
   (R)-Glycerate + NAD+ <=> H+ + NADH + 2 Hydroxy 3 oxopropanoate  (cytosol)
   Genes: WP_026198445.1

7. Alpha N arabinofuranosidase (LAAF)
   3 H2O + Alpha L Arabinan => 3 L-Arabinose  (extracellular space)
   Genes: WP_018304187.1

8. Maltodextrin glucosidase  dextrin (MLTG6)
   2 H2O + Dextrin => 2 D-Glucose  (cytosol)
   Genes: WP_018301322.1